One subsystem of EMBL GEMs Desulfurispirillum indicum S5, a genome-scale metabolic model of Desulfurispirillum indicum S5: 34 reactions and 26 genes.
The model file names no subsystems; reactions are grouped by the subsystem or pathway that their identifiers have in BiGG, VMH, KEGG or MetaCyc, so a group may be only a fragment of its pathway.

- Calcium [cytosol] + Sodium [periplasm] <-> Sodium [cytosol] + Calcium [periplasm]. Calcium / sodium antiporter (1:1), encoded by WP_013506242.1.
- H+ [cytosol] + 2 Chloride [periplasm] -> 2 Chloride [cytosol] + H+ [periplasm]. Chloride transport out via proton antiport (2:1) (periplasm), encoded by WP_049871081.1.
- ATP [cytosol] + H2O [cytosol] + Fe3+ [periplasm] -> ADP [cytosol] + Fe3+ [cytosol] + H+ [cytosol] + Phosphate [cytosol]. Iron (III) transport via ABC system (periplasm to cytoplasm) (EC 3.6.3.30), encoded by WP_013506689.1 and WP_013506690.1 and WP_013506761.1.
- ATP [cytosol] + H2O [cytosol] + Fe-enterobactin [periplasm] -> ADP [cytosol] + Fe-enterobactin [cytosol] + H+ [cytosol] + Phosphate [cytosol]. Fe-enterobactin transport via ABC system (periplasm) (EC 3.6.3.34), no gene assigned.
- 2 Fe-enterobactin + Reduced FMN -> 2 Enterochelin + 2 Fe2+ + FMN + 2 H+ in the cytosol. Fe-enterobactin reduction (Fe(III)-unloading), no gene assigned.
- Fe2+ [cytosol] + H+ [periplasm] -> H+ [cytosol] + Fe2+ [periplasm]. Iron (Fe+2) transport out via proton antiport (periplasm), encoded by WP_013504728.1.
- ATP [cytosol] + H2O [cytosol] + Fe2+ [periplasm] -> ADP [cytosol] + Fe2+ [cytosol] + H+ [cytosol] + Phosphate [cytosol]. Iron (II) transport via ABC system (periplasm), encoded by WP_041726863.1.
- Fe2+ [periplasm] -> Fe2+ [cytosol]. Iron (+2) transport in via permease (no H+), encoded by WP_013505275.1.
- Enterochelin [periplasm] + H+ [periplasm] -> H+ [cytosol] + Enterochelin [extracellular space]. Enterochelin transport (secretion periplasm), encoded by WP_013504866.1.
- H+ [periplasm] + Potassium [periplasm] -> H+ [cytosol] + Potassium [cytosol]. Potassium transport in via proton symport (periplasm), encoded by WP_013505727.1 or (WP_013505727.1 and WP_041725949.1).
- ATP [cytosol] + H2O [cytosol] + Magnesium [periplasm] -> ADP [cytosol] + H+ [cytosol] + Magnesium [cytosol] + Phosphate [cytosol]. Magnesium (Mg+2) ABC transporter (ubtake, periplasm) (EC 3.6.3.2), encoded by WP_013506610.1.
- ATP [cytosol] + H2O [cytosol] + Molybdate [periplasm] -> ADP [cytosol] + H+ [cytosol] + Molybdate [cytosol] + Phosphate [cytosol]. Molybdate transport via ABC system (periplasm) (EC 3.6.3.29), encoded by WP_013505574.1 and WP_013505575.1 and WP_013505576.1 and WP_013505577.1.
- Nitrous oxide [periplasm] <-> Nitrous oxide [cytosol]. Nitrious oxide transport (diffusion), spontaneous (no gene).
- Ammonium [periplasm] <-> Ammonium [cytosol]. Ammonia reversible transport (periplasm), spontaneous (no gene).
- Nitrite [cytosol] + Nitrate [periplasm] -> Nitrate [cytosol] + Nitrite [periplasm]. Nitrate transport in via nitrite antiport (periplasm), encoded by WP_013507024.1.
- ATP [cytosol] + H2O [cytosol] + Phosphate [periplasm] -> ADP [cytosol] + H+ [cytosol] + 2 Phosphate [cytosol]. Phosphate transport via ABC system (uptake, periplasm) (EC 3.6.3.27), encoded by WP_013507167.1 and WP_013507168.1 and WP_013507169.1 and WP_013507170.1.
- ATP [cytosol] + H2O [cytosol] + Salmochelin-S4-Fe-III [periplasm] -> ADP [cytosol] + H+ [cytosol] + Phosphate [cytosol] + Salmochelin-S4-Fe-III [cytosol]. Salmochelin S4 Fe III transport via ABC system periplasm, no gene assigned.
- Reduced FMN + 2 Salmochelin-S4-Fe-III -> 2 Fe2+ + FMN + 2 H+ + 2 Salmochelin-S4 in the cytosol. Salmochelin S4 Fe III reduction Fe III unloading, no gene assigned.
- H+ [periplasm] + Salmochelin-S4 [periplasm] -> H+ [cytosol] + Salmochelin-S4 [extracellular space]. Salmochelin S4 transport secretion periplasm, no gene assigned.
- ATP [cytosol] + H2O [cytosol] + Sulfate [periplasm] -> ADP [cytosol] + H+ [cytosol] + Phosphate [cytosol] + Sulfate [cytosol]. Sulfate transport via ABC system (periplasm) (EC 3.6.3.25), encoded by WP_013505574.1 and WP_013505575.1 and WP_013505576.1 and WP_013505577.1.
- ATP [cytosol] + H2O [cytosol] + Thiosulfate [periplasm] -> ADP [cytosol] + H+ [cytosol] + Phosphate [cytosol] + Thiosulfate [cytosol]. Thiosulfate transport via ABC system (periplasm) (EC 3.6.3.25), encoded by WP_013505574.1 and WP_013505575.1 and WP_013505576.1 and WP_013505577.1.
- Cadmium [cytosol] + H+ [periplasm] -> H+ [cytosol] + Cadmium [periplasm]. Cadmium (Cd+2) transport out via proton antiport (periplasm), encoded by WP_013504728.1 or WP_013506514.1.
- Cadmium [periplasm] -> Cadmium [cytosol]. Cadmium (+2) transport in via permease (no H+), encoded by WP_013505275.1.
- ATP [cytosol] + H2O [cytosol] + Co2+ [periplasm] -> ADP [cytosol] + Co2+ [cytosol] + H+ [cytosol] + Phosphate [cytosol]. Cobalt II transport via ABC system periplasm I, encoded by WP_013505842.1 and WP_013505843.1 and WP_013505844.1.
- Co2+ [cytosol] + H+ [periplasm] -> H+ [cytosol] + Co2+ [periplasm]. Cobalt (Co+2) transport out via proton antiport (periplasm), encoded by WP_013504728.1 or WP_013506514.1.
- Co2+ [periplasm] -> Co2+ [cytosol]. Cobalt transport in via permease (no H+), encoded by WP_013505275.1.
- ATP [cytosol] + Cu2+ [cytosol] + H2O [cytosol] -> ADP [cytosol] + H+ [cytosol] + Phosphate [cytosol] + Cu2+ [periplasm]. Copper (Cu+2) ABC transporter (periplasm) (EC 3.6.3.4), encoded by WP_013505538.1.
- Cu2+ [periplasm] -> Cu2+ [cytosol]. Copper transport in via permease (no H+), encoded by WP_013505275.1.
- Mn2+ [cytosol] + H+ [periplasm] -> H+ [cytosol] + Mn2+ [periplasm]. Manganese (Mn+2) transport out via proton antiport (periplasm), encoded by WP_013504728.1 or WP_013506514.1.
- Mn2+ [periplasm] -> Mn2+ [cytosol]. Manganese transport in via permease (no H+), encoded by WP_013505275.1.
- Nickel [cytosol] + H+ [periplasm] -> H+ [cytosol] + Nickel [periplasm]. Nickle (Ni+2) transport out via proton antiport (periplasm), encoded by WP_013504728.1 or WP_013506514.1.
- ATP [cytosol] + H2O [cytosol] + Nickel [periplasm] -> ADP [cytosol] + H+ [cytosol] + Nickel [cytosol] + Phosphate [cytosol]. Nickel transport via ABC system (uptake, periplasm) (EC 3.6.3.24), encoded by WP_013505842.1 and WP_013505843.1 and WP_013505844.1.
- Zinc [cytosol] + H+ [periplasm] -> H+ [cytosol] + Zinc [periplasm]. Zinc (Zn+2) transport out via proton antiport (periplasm), encoded by WP_013504728.1 or WP_013506514.1.
- Zinc [periplasm] -> Zinc [cytosol]. Zinc transport in via permease (no H+), encoded by WP_013505275.1.

Subsystem: Inorganic Ion Transport and Metabolism